Central Metabolism in Dechloromonas agitata is5
Subsystem of EMBL GEMs Dechloromonas agitata is5, a genome-scale metabolic model of Dechloromonas agitata is5. It holds 3 reactions and 2 genes.
The model file names no subsystems; reactions are grouped by the subsystem or pathway that their identifiers have in BiGG, VMH, KEGG or MetaCyc, so a group may be only a fragment of its pathway.

1. Isobutyryl-CoA mutase (IBTMr), EC 5.4.99.13
   Butanoyl-CoA <-> Isobutyryl-CoA  (cytosol)

2. 3-oxoacid CoA-transferase (Succinyl-CoA: acetoacetate) (OCOAT1), EC 2.8.3.5
   Acetoacetate + Succinyl-CoA -> Acetoacetyl-CoA + Succinate  (cytosol)
   Genes: WP_027456711.1

3. Pyruvate synthase (POR)
   CoA + Pyruvate + Ferredoxin (oxidized form 4:2) -> Acetyl-CoA + CO2 + H+ + Ferredoxin (reduced form 4:2)  (cytosol)
   Genes: WP_035855008.1

Genes: WP_027456711.1, WP_035855008.1